Zebrafish-GEM: Leukotriene metabolism (part 2 of 2)
Organism: Danio rerio
170 reactions and 150 genes.

- 6,7-dihydro-5-oxo-LTB4 + ATP + CoA => 5-oxo-12(R)-hydroxy-eicosa-(8E,10E,14Z)-trienoyl-CoA + AMP + PPi in the mitochondria. long-chain-fatty-acid-CoA ligase (6,7-dihydro-5-oxo-LTB4) (EC 6.2.1.3), encoded by acsl4a or acsbg1 or acsl3b or acsbg2 or slc27a2b or acsl1a or acsl6 or acsl5. PMID 9784915.
- 5-oxo-12(R)-hydroxy-eicosa-(8E,10E,14Z)-trienoyl-CoA + O2 => 5-oxo-12(R)-hydroxy-eicosa-(2E,8E,10E,14Z)-tetraenoyl-CoA + H2O2 in the mitochondria. acyl-CoA oxidase (5-oxo-12(R)-hydroxy-eicosa-(8E,10E,14Z)-trienoyl-CoA) (EC 1.3.3.6), encoded by acox3 or acox1. PMID 7649996.
- 5-oxo-12(R)-hydroxy-eicosa-(2E,8E,10E,14Z)-tetraenoyl-CoA + H2O => 3(S),12(R)-dihydroxy-5-oxo-eicosa-(8E,10E,14Z)-trienoyl-CoA in the mitochondria. hydroxyacyl-CoA dehydrogenase trifunctional multienzyme complex (EC 4.2.1.17), encoded by hadhaa or hadhab. PMID 7649996.
- 3(S),12(R)-dihydroxy-5-oxo-eicosa-(8E,10E,14Z)-trienoyl-CoA + NAD+ => 3,5-dioxo-12(R)-hydroxy-eicosa-(8E,10E,14Z)-trienoyl-CoA + H+ + NADH in the mitochondria. 3-hydroxyacyl-CoA dehydrogenase (EC 1.1.1.35, 1.1.1.211), encoded by hsd17b10 and (hadhaa or hadhab) and hadh. PMID 7649996.
- 3,5-dioxo-12(R)-hydroxy-eicosa-(8E,10E,14Z)-trienoyl-CoA + CoA => 3-oxo-10(R)-hydroxy-octadeca-(6E,8E,12Z)-trienoyl-CoA + acetyl-CoA in the mitochondria. acetyl-CoA C-acyltransferase (EC 2.3.1.16, 1.1.1.211), encoded by (hadhaa or hadhab) and hadhb and acaa2. PMID 7649996.
- 3-oxo-10(R)-hydroxy-octadeca-(6E,8E,12Z)-trienoyl-CoA + H2O => 3-oxo-10(R)-hydroxy-octadeca-(6E,8E,12Z)-trienoate + CoA + H+ in the mitochondria. palmitoyl-CoA hydrolase (3-oxo-10(R)-hydroxy-octadeca-(6E,8E,12Z)-trienoyl-CoA) (EC 3.1.2.2), encoded by acot7 or acot20 or acot21 or acot22. PMID 11673457.
- 5-oxo-6-trans-LTB4 + H+ + NADPH <=> 6,7-dihydro-5-oxo-LTB4 + NADP+ in the endoplasmic reticulum. cytochrome P450 (5-oxo-6-trans-LTB4), encoded by cyp3a65 or cyp2y3 or cyp2j20 or cyp2p10 or cyp2p6 or cyp2p7 or cyp2p8 or cyp2p9 or cyp1b1 or cyp1a or cyp4t8 or cyp2u1 or cyp4f3.
- 6,7-dihydro-5-oxo-LTB4 + H+ + NADPH <=> 6,7-dihydro-LTB4 + NADP+ in the endoplasmic reticulum. unspecific monooxygenase (6,7-dihydro-5-oxo-LTB4) (EC 1.14.14.1), encoded by cyp3a65 or cyp2y3 or cyp2j20 or cyp2p10 or cyp2p6 or cyp2p7 or cyp2p8 or cyp2p9 or cyp1b1 or cyp1a or cyp4t8 or cyp2u1 or cyp4f3. PMID 9694844.
- 6,7-dihydro-5-oxo-LTB4 + ATP + CoA => 5-oxo-12(R)-hydroxy-eicosa-(8E,10E,14Z)-trienoyl-CoA + AMP + PPi in the endoplasmic reticulum. long-chain-fatty-acid-CoA ligase (6,7-dihydro-5-oxo-LTB4) (EC 6.2.1.3), encoded by acsl4a or acsbg1 or acsl3b or acsbg2 or slc27a2b or acsl1a or acsl6 or acsl5. PMID 9784915.
- 5-oxo-6-trans-LTB4 + H+ + NADPH <=> 6,7-dihydro-5-oxo-LTB4 + NADP+ in the peroxisome. cytochrome P450 (5-oxo-6-trans-LTB4), encoded by cyp3a65 or cyp2y3 or cyp2j20 or cyp2p10 or cyp2p6 or cyp2p7 or cyp2p8 or cyp2p9 or cyp1b1 or cyp1a or cyp4t8 or cyp2u1 or cyp4f3.
- 6,7-dihydro-5-oxo-LTB4 + H+ + NADPH <=> 6,7-dihydro-LTB4 + NADP+ in the peroxisome. unspecific monooxygenase (6,7-dihydro-5-oxo-LTB4) (EC 1.14.14.1), encoded by cyp3a65 or cyp2y3 or cyp2j20 or cyp2p10 or cyp2p6 or cyp2p7 or cyp2p8 or cyp2p9 or cyp1b1 or cyp1a or cyp4t8 or cyp2u1 or cyp4f3. PMID 9694844.
- 6,7-dihydro-5-oxo-LTB4 + ATP + CoA => 5-oxo-12(R)-hydroxy-eicosa-(8E,10E,14Z)-trienoyl-CoA + AMP + PPi in the peroxisome. long-chain-fatty-acid-CoA ligase (6,7-dihydro-5-oxo-LTB4) (EC 6.2.1.3), encoded by acsl4a or acsbg1 or acsl3b or acsbg2 or slc27a2b or acsl1a or acsl6 or acsl5. PMID 9784915.
- 5-oxo-12(R)-hydroxy-eicosa-(8E,10E,14Z)-trienoyl-CoA + FAD => 5-oxo-12(R)-hydroxy-eicosa-(2E,8E,10E,14Z)-tetraenoyl-CoA + FADH2 in the peroxisome. acyl-CoA oxidase (5-oxo-12(R)-hydroxy-eicosa-(8E,10E,14Z)-trienoyl-CoA) (EC 1.3.3.6), encoded by acox3 or acox1. PMID 7649996.
- 5-oxo-12(R)-hydroxy-eicosa-(2E,8E,10E,14Z)-tetraenoyl-CoA + H2O => 3(S),12(R)-dihydroxy-5-oxo-eicosa-(8E,10E,14Z)-trienoyl-CoA in the peroxisome. enoyl-CoA hydratase (5-oxo-12(R)-hydroxy-eicosa-(2E,8E,10E,14Z)-tetraenoyl-CoA) (EC 4.2.1.17), encoded by (hadhaa or hadhab) and ehhadh and eci1 and eci2. PMID 7649996.
- 3(S),12(R)-dihydroxy-5-oxo-eicosa-(8E,10E,14Z)-trienoyl-CoA + NAD+ => 3,5-dioxo-12(R)-hydroxy-eicosa-(8E,10E,14Z)-trienoyl-CoA + H+ + NADH in the peroxisome. 3-hydroxyacyl-CoA dehydrogenase (EC 1.1.1.35, 1.1.1.211), encoded by acaa1 and ehhadh and hsd17b4. PMID 7649996.
- 3,5-dioxo-12(R)-hydroxy-eicosa-(8E,10E,14Z)-trienoyl-CoA + CoA => 3-oxo-10(R)-hydroxy-octadeca-(6E,8E,12Z)-trienoyl-CoA + acetyl-CoA in the peroxisome. acetyl-CoA C-acyltransferase (EC 2.3.1.16), encoded by acaa1 and myo5b. PMID 7649996.
- 3-oxo-10(R)-hydroxy-octadeca-(6E,8E,12Z)-trienoyl-CoA + H2O => 3-oxo-10(R)-hydroxy-octadeca-(6E,8E,12Z)-trienoate + CoA + H+ in the peroxisome. palmitoyl-CoA hydrolase (3-oxo-10(R)-hydroxy-octadeca-(6E,8E,12Z)-trienoyl-CoA) (EC 3.1.2.2), encoded by acot7 or acot20 or acot21 or acot22. PMID 11673457.
- 5-oxo-(6E)-12-epi-LTB4 <=> 5-oxo-12-HETE in the cytosol. 5-oxo-(6E)-12-epi-LTB4 to 5-oxo-12-HETE conversion, no gene assigned. PMID 1326548, 7929234.
- 5-oxo-(6E)-12-epi-LTB4 + H+ + NADPH <=> 6-trans-12-epi-LTB4 + NADP+ in the cytosol. carbonyl reductase (NADPH) (5-oxo-(6E)-12-epi-LTB4) (EC 1.1.1.184), encoded by dhrs4 or cbr1. PMID 9694844.
- 5-oxo-(6E)-12-epi-LTB4 + H+ + NADPH <=> 6-trans-12-epi-LTB4 + NADP+ in the mitochondria. carbonyl reductase (NADPH) (5-oxo-(6E)-12-epi-LTB4) (EC 1.1.1.184), encoded by dhrs4 or cbr1. PMID 9694844.
- 5-oxo-(6E)-12-epi-LTB4 + H+ + NADPH <=> 6-trans-12-epi-LTB4 + NADP+ in the peroxisome. carbonyl reductase (NADPH) (5-oxo-(6E)-12-epi-LTB4) (EC 1.1.1.184), encoded by dhrs4 or cbr1. PMID 9694844.
- 5-oxo-(6E)-12-epi-LTB4 + H+ + NADPH <=> 6,7-dihydro-5-oxo-12-epi-LTB4 + NADP+ in the cytosol. unspecific monooxygenase (5-oxo-(6E)-12-epi-LTB4) (EC 1.14.14.1), encoded by cyp3a65 or cyp2y3 or cyp2j20 or cyp2p10 or cyp2p6 or cyp2p7 or cyp2p8 or cyp2p9 or cyp1b1 or cyp1a or cyp4t8 or cyp2u1 or cyp4f3. PMID 9694844.
- 6,7-dihydro-12-epi-LTB4 + NADP+ <=> 6,7-dihydro-5-oxo-12-epi-LTB4 + H+ + NADPH in the cytosol. 6,7-dihydro-12-epi-LTB4 oxidation, no gene assigned.
- 6,7-dihydro-5-oxo-12-epi-LTB4 + ATP + CoA => 5-oxo-12(S)-hydroxy-eicosa-(8E,10E,14Z)-trienoyl-CoA + AMP + PPi in the cytosol. long-chain-fatty-acid-CoA ligase (6,7-dihydro-5-oxo-12-epi-LTB4) (EC 6.2.1.3), encoded by acsl4a or acsbg1 or acsl3b or acsbg2 or slc27a2b or acsl1a or acsl6 or acsl5. PMID 9784915.
- 5-oxo-(6E)-12-epi-LTB4 + H+ + NADPH <=> 6,7-dihydro-5-oxo-12-epi-LTB4 + NADP+ in the mitochondria. unspecific monooxygenase (5-oxo-(6E)-12-epi-LTB4) (EC 1.14.14.1), encoded by cyp3a65 or cyp2y3 or cyp2j20 or cyp2p10 or cyp2p6 or cyp2p7 or cyp2p8 or cyp2p9 or cyp1b1 or cyp1a or cyp4t8 or cyp2u1 or cyp4f3. PMID 9694844.
- 6,7-dihydro-12-epi-LTB4 + NADP+ <=> 6,7-dihydro-5-oxo-12-epi-LTB4 + H+ + NADPH in the mitochondria. 6,7-dihydro-12-epi-LTB4 oxidation, no gene assigned.
- 6,7-dihydro-5-oxo-12-epi-LTB4 + ATP + CoA => 5-oxo-12(S)-hydroxy-eicosa-(8E,10E,14Z)-trienoyl-CoA + AMP + PPi in the mitochondria. long-chain-fatty-acid-CoA ligase (6,7-dihydro-5-oxo-12-epi-LTB4) (EC 6.2.1.3), encoded by acsl4a or acsbg1 or acsl3b or acsbg2 or slc27a2b or acsl1a or acsl6 or acsl5. PMID 9784915.
- 5-oxo-12(S)-hydroxy-eicosa-(8E,10E,14Z)-trienoyl-CoA + O2 => 5-oxo-12(S)-hydroxy-eicosa-(2E,8E,10E,14Z)-tetraenoyl-CoA + H2O2 in the mitochondria. acyl-CoA oxidase (5-oxo-12(S)-hydroxy-eicosa-(8E,10E,14Z)-trienoyl-CoA) (EC 1.3.3.6), encoded by acox3 or acox1. PMID 7649996.
- 5-oxo-12(S)-hydroxy-eicosa-(2E,8E,10E,14Z)-tetraenoyl-CoA + H2O => 3(S),12(S)-dihydroxy-5-oxo-eicosa-(8E,10E,14Z)-trienoyl-CoA in the mitochondria. hydroxyacyl-CoA dehydrogenase trifunctional multienzyme complex (EC 4.2.1.17), encoded by hadhaa or hadhab. PMID 7649996.
- 3(S),12(S)-dihydroxy-5-oxo-eicosa-(8E,10E,14Z)-trienoyl-CoA + NAD+ => 3,5-dioxo-12(S)-hydroxy-eicosa-(8E,10E,14Z)-trienoyl-CoA + H+ + NADH in the mitochondria. 3-hydroxyacyl-CoA dehydrogenase (EC 1.1.1.35, 1.1.1.211), encoded by hsd17b10 and (hadhaa or hadhab) and hadh. PMID 7649996.
- 3,5-dioxo-12(S)-hydroxy-eicosa-(8E,10E,14Z)-trienoyl-CoA + CoA => 3-oxo-10(S)-hydroxy-octadeca-(6E,8E,12Z)-trienoyl-CoA + acetyl-CoA in the mitochondria. acetyl-CoA C-acyltransferase (EC 2.3.1.16, 1.1.1.211), encoded by (hadhaa or hadhab) and hadhb and acaa2. PMID 7649996.
- 3-oxo-10(S)-hydroxy-octadeca-(6E,8E,12Z)-trienoyl-CoA + H2O => 3-oxo-10(S)-hydroxy-octadeca-(6E,8E,12Z)-trienoate + CoA + H+ in the mitochondria. palmitoyl-CoA hydrolase (3-oxo-10(S)-hydroxy-octadeca-(6E,8E,12Z)-trienoyl-CoA) (EC 3.1.2.2), encoded by acot7 or acot20 or acot21 or acot22. PMID 11673457.
- 5-oxo-(6E)-12-epi-LTB4 + H+ + NADPH <=> 6,7-dihydro-5-oxo-12-epi-LTB4 + NADP+ in the endoplasmic reticulum. unspecific monooxygenase (5-oxo-(6E)-12-epi-LTB4) (EC 1.14.14.1), encoded by cyp3a65 or cyp2y3 or cyp2j20 or cyp2p10 or cyp2p6 or cyp2p7 or cyp2p8 or cyp2p9 or cyp1b1 or cyp1a or cyp4t8 or cyp2u1 or cyp4f3. PMID 9694844.
- 6,7-dihydro-5-oxo-12-epi-LTB4 + ATP + CoA => 5-oxo-12(S)-hydroxy-eicosa-(8E,10E,14Z)-trienoyl-CoA + AMP + PPi in the endoplasmic reticulum. long-chain-fatty-acid-CoA ligase (6,7-dihydro-5-oxo-12-epi-LTB4) (EC 6.2.1.3), encoded by acsl4a or acsbg1 or acsl3b or acsbg2 or slc27a2b or acsl1a or acsl6 or acsl5. PMID 9784915.
- 5-oxo-(6E)-12-epi-LTB4 + H+ + NADPH <=> 6,7-dihydro-5-oxo-12-epi-LTB4 + NADP+ in the peroxisome. unspecific monooxygenase (5-oxo-(6E)-12-epi-LTB4) (EC 1.14.14.1), encoded by cyp3a65 or cyp2y3 or cyp2j20 or cyp2p10 or cyp2p6 or cyp2p7 or cyp2p8 or cyp2p9 or cyp1b1 or cyp1a or cyp4t8 or cyp2u1 or cyp4f3. PMID 9694844.
- 6,7-dihydro-12-epi-LTB4 + NADP+ <=> 6,7-dihydro-5-oxo-12-epi-LTB4 + H+ + NADPH in the peroxisome. 6,7-dihydro-12-epi-LTB4 oxidation, no gene assigned.
- 6,7-dihydro-5-oxo-12-epi-LTB4 + ATP + CoA => 5-oxo-12(S)-hydroxy-eicosa-(8E,10E,14Z)-trienoyl-CoA + AMP + PPi in the peroxisome. long-chain-fatty-acid-CoA ligase (6,7-dihydro-5-oxo-12-epi-LTB4) (EC 6.2.1.3), encoded by acsl4a or acsbg1 or acsl3b or acsbg2 or slc27a2b or acsl1a or acsl6 or acsl5. PMID 9784915.
- 5-oxo-12(S)-hydroxy-eicosa-(8E,10E,14Z)-trienoyl-CoA + FAD => 5-oxo-12(S)-hydroxy-eicosa-(2E,8E,10E,14Z)-tetraenoyl-CoA + FADH2 in the peroxisome. acyl-CoA oxidase 3, pristanoyl (EC 1.3.3.6), encoded by acox3. PMID 7649996.
- 5-oxo-12(S)-hydroxy-eicosa-(2E,8E,10E,14Z)-tetraenoyl-CoA + H2O => 3(S),12(S)-dihydroxy-5-oxo-eicosa-(8E,10E,14Z)-trienoyl-CoA in the peroxisome. enoyl-CoA hydratase (5-oxo-12(S)-hydroxy-eicosa-(2E,8E,10E,14Z)-tetraenoyl-CoA) (EC 4.2.1.17), encoded by (hadhaa or hadhab) and ehhadh and eci1 and eci2. PMID 7649996.
- 3(S),12(S)-dihydroxy-5-oxo-eicosa-(8E,10E,14Z)-trienoyl-CoA + NAD+ => 3,5-dioxo-12(S)-hydroxy-eicosa-(8E,10E,14Z)-trienoyl-CoA + H+ + NADH in the peroxisome. 3-hydroxyacyl-CoA dehydrogenase (EC 1.1.1.35, 1.1.1.211), encoded by acaa1 and ehhadh and hsd17b4. PMID 7649996.
- 3,5-dioxo-12(S)-hydroxy-eicosa-(8E,10E,14Z)-trienoyl-CoA + CoA => 3-oxo-10(S)-hydroxy-octadeca-(6E,8E,12Z)-trienoyl-CoA + acetyl-CoA in the peroxisome. acetyl-CoA C-acyltransferase (EC 2.3.1.16), encoded by acaa1 and myo5b. PMID 7649996.
- 3-oxo-10(S)-hydroxy-octadeca-(6E,8E,12Z)-trienoyl-CoA + H2O => 3-oxo-10(S)-hydroxy-octadeca-(6E,8E,12Z)-trienoate + CoA + H+ in the peroxisome. palmitoyl-CoA hydrolase (3-oxo-10(S)-hydroxy-octadeca-(6E,8E,12Z)-trienoyl-CoA) (EC 3.1.2.2), encoded by acot7 or acot20 or acot21 or acot22. PMID 11673457.
- 10,11-dihydro-LTB4 + H+ + NADPH + O2 => 20-OH-10,11-dihydro-LTB4 + H2O + NADP+ in the endoplasmic reticulum. leukotriene-B4 20-monooxygenase (10,11-dihydro-LTB4) (EC 1.14.14.94), encoded by cyp4f3. PMID 9862787, 8244977.
- 20-OH-10,11-dihydro-LTB4 + H+ + NADPH + O2 => 10,11-dihydro-20-dihydroxy-LTB4 + H2O + NADP+ in the endoplasmic reticulum. leukotriene-B4 20-monooxygenase (20-OH-10,11-dihydro-LTB4) (EC 1.14.14.94), encoded by cyp4f3. PMID 9862787, 8244977.
- 10,11-dihydro-20-dihydroxy-LTB4 + H+ + NADPH + O2 => 10,11-dihydro-20-trihydroxy-LTB4 + H2O + NADP+ in the endoplasmic reticulum. leukotriene-B4 20-monooxygenase (10,11-dihydro-20-dihydroxy-LTB4) (EC 1.14.14.94), encoded by cyp4f3. PMID 9862787, 8244977.
- 20-COOH-10,11-dihydro-LTB4 + NADP+ => 20-COOH-LTB4 + H+ + NADPH in the mitochondria. carbonyl reductase (NADPH) (20-COOH-10,11-dihydro-LTB4) (EC 1.1.1.184), encoded by dhrs4 or cbr1. PMID 9862787, 8847485.
- 20-COOH-LTB4 + CoA + FAD + H2O + NAD+ => 18-COOH-LTB4 + acetyl-CoA + FADH2 + H+ + NADH in the mitochondria. 20-COOH-LTB4 oxidation, no gene assigned.
- 20-COOH-LTB4 + ATP + CoA => 20-CoA-20-oxo-LTB4 + AMP + PPi in the mitochondria. long-chain-fatty-acid-CoA ligase (20-COOH-LTB4) (EC 6.2.1.3), encoded by acsl4a or acsbg1 or acsl3b or acsbg2 or slc27a2b or acsl1a or acsl6 or acsl5. PMID 9784915.
- 20-CoA-20-oxo-LTB4 + O2 => (18E)-20-oxo-20-CoA-LTB4 + H2O2 in the mitochondria. acyl-CoA oxidase (20-CoA-20-oxo-LTB4) (EC 1.3.3.6), encoded by acadvl or acadl or acad9. PMID 12054595.
- (18E)-20-oxo-20-CoA-LTB4 + H2O => 20-CoA-20-oxo-18r-hydroxy-LTB4 in the mitochondria. hydroxyacyl-CoA dehydrogenase trifunctional multienzyme complex (EC 4.2.1.17), encoded by hadhaa or hadhab. PMID 12054595.
- 20-CoA-20-oxo-18r-hydroxy-LTB4 + NAD+ => 18,20-dioxo-20-CoA-LTB4 + H+ + NADH in the mitochondria. 3-hydroxyacyl-CoA dehydrogenase (20-CoA-20-oxo-18r-hydroxy-LTB4) (EC 1.1.1.35, 1.1.1.211), encoded by hsd17b10 and (hadhaa or hadhab) and hadh. PMID 12054595.
- 18,20-dioxo-20-CoA-LTB4 + CoA => 18-CoA-18-oxo-dinor-LTB4 + acetyl-CoA in the mitochondria. acetyl-CoA C-acyltransferase (18,20-dioxo-20-CoA-LTB4) (EC 2.3.1.16, 1.1.1.211), encoded by (hadhaa or hadhab) and hadhb and acaa2. PMID 12054595.
- 18-CoA-18-oxo-dinor-LTB4 + H2O => CoA + H+ + omega-carboxy-trinor-LTB4 in the mitochondria. palmitoyl-CoA hydrolase (18-CoA-18-oxo-dinor-LTB4) (EC 3.1.2.2), encoded by acot7 or acot20 or acot21 or acot22. PMID 11673457.
- 20-COOH-10,11-dihydro-LTB4 + NADP+ => 20-COOH-LTB4 + H+ + NADPH in the peroxisome. carbonyl reductase (NADPH) (20-COOH-10,11-dihydro-LTB4) (EC 1.1.1.184), encoded by dhrs4 or cbr1. PMID 9862787, 8847485.
- 20-COOH-LTB4 + ATP + CoA => 20-CoA-20-oxo-LTB4 + AMP + PPi in the peroxisome. long-chain-fatty-acid-CoA ligase (20-COOH-LTB4) (EC 6.2.1.3), encoded by acsl4a or acsbg1 or acsl3b or acsbg2 or slc27a2b or acsl1a or acsl6 or acsl5. PMID 9784915.
- 20-CoA-20-oxo-LTB4 + FAD => (18E)-20-oxo-20-CoA-LTB4 + FADH2 in the peroxisome. acyl-CoA oxidase (20-CoA-20-oxo-LTB4) (EC 1.3.3.6), encoded by acox3 or acox1. PMID 12054595.
- (18E)-20-oxo-20-CoA-LTB4 + H2O => 20-CoA-20-oxo-18r-hydroxy-LTB4 in the peroxisome. enoyl-CoA hydratase ((18E)-20-oxo-20-CoA-LTB4) (EC 4.2.1.17), encoded by (hadhaa or hadhab) and ehhadh and eci1 and eci2. PMID 12054595.
- 20-CoA-20-oxo-18r-hydroxy-LTB4 + NAD+ => 18,20-dioxo-20-CoA-LTB4 + H+ + NADH in the peroxisome. 3-hydroxyacyl-CoA dehydrogenase (20-CoA-20-oxo-18r-hydroxy-LTB4) (EC 1.1.1.35, 1.1.1.211), encoded by acaa1 and ehhadh and hsd17b4. PMID 12054595.
- 18,20-dioxo-20-CoA-LTB4 + CoA => 18-CoA-18-oxo-dinor-LTB4 + acetyl-CoA in the peroxisome. acetyl-CoA C-acyltransferase (18,20-dioxo-20-CoA-LTB4) (EC 2.3.1.16), encoded by acaa1 and myo5b. PMID 12054595.
- 18-CoA-18-oxo-dinor-LTB4 + H2O => CoA + H+ + omega-carboxy-trinor-LTB4 in the peroxisome. palmitoyl-CoA hydrolase (18-CoA-18-oxo-dinor-LTB4) (EC 3.1.2.2), encoded by acot7 or acot20 or acot21 or acot22. PMID 11673457.
- 20-COOH-LTB4 + ATP + CoA => 20-CoA-20-oxo-LTB4 + AMP + PPi in the endoplasmic reticulum. long-chain-fatty-acid-CoA ligase (20-COOH-LTB4) (EC 6.2.1.3), encoded by acsl4a or acsbg1 or acsl3b or acsbg2 or slc27a2b or acsl1a or acsl6 or acsl5. PMID 9784915.
- 10,11-dihydro-LTB4 + ATP + CoA => 10,11-dihydro-LTB4-CoA + AMP + PPi in the endoplasmic reticulum. long-chain-fatty-acid-CoA ligase (10,11-dihydro-LTB4) (EC 6.2.1.3), encoded by acsl4a or acsbg1 or acsl3b or acsbg2 or slc27a2b or acsl1a or acsl6 or acsl5. PMID 9784915.
- H+ + leukotriene E4 + NADPH + O2 => 20-hydroxy-LTE4 + H2O + NADP+ in the peroxisome. leukotriene-E4 20-monooxygenase (leukotriene E4) (EC 1.14.13.34), no gene assigned. PMID 12054595.
- 20-hydroxy-LTE4 + NAD+ => 20-oxo-LTE4 + H+ + NADH in the peroxisome. alcohol dehydrogenase (20-hydroxy-LTE4) (EC 1.1.1.1), encoded by adhfe1 or adh5l or adh8a or adh8b or zgc:77938 or adh5. PMID 12054595.
- 20-oxo-LTE4 + H2O + NAD+ => 20-COOH-LTE4 + 2 H+ + NADH in the peroxisome. aldehyde dehydrogenase (NAD(+)) (20-oxo-LTE4) (EC 1.2.1.3), encoded by aldh3a2a or aldh3a2b or aldh2.1 or aldh2.2 or aldh9a1a.1 or aldh9a1a.2 or aldh7a1. PMID 12054595.
- 20-COOH-LTE4 + ATP + CoA => 20-COOH-LTE4-CoA + AMP + PPi in the peroxisome. long-chain-fatty-acid-CoA ligase (20-COOH-LTE4) (EC 6.2.1.3), encoded by acsl4a or acsbg1 or acsl3b or acsbg2 or slc27a2b or acsl1a or acsl6 or acsl5. PMID 9784915.
- 20-COOH-LTE4-CoA + FAD => (18E)-20-oxo-20-CoA-LTE4 + FADH2 in the peroxisome. acyl-CoA oxidase (20-COOH-LTE4-CoA) (EC 1.3.3.6), encoded by acox3 or acox1. PMID 12054595.
- (18E)-20-oxo-20-CoA-LTE4 + H2O => 18(R)-hydroxy-20-oxo-20-CoA-LTE4 in the peroxisome. enoyl-CoA hydratase ((18E)-20-oxo-20-CoA-LTE4) (EC 4.2.1.17), encoded by (hadhaa or hadhab) and ehhadh and eci1 and eci2. PMID 12054595.
- 18(R)-hydroxy-20-oxo-20-CoA-LTE4 + NAD+ => 20-COOH-18-oxo-LTE4-CoA + H+ + NADH in the peroxisome. 3-hydroxyacyl-CoA dehydrogenase (18(R)-hydroxy-20-oxo-20-CoA-LTE4) (EC 1.1.1.35, 1.1.1.211), encoded by acaa1 and ehhadh and hsd17b4. PMID 12054595.
- 20-COOH-18-oxo-LTE4-CoA + CoA => acetyl-CoA + omega-COOH-dinor-LTE4-CoA in the peroxisome. acetyl-CoA C-acyltransferase (20-COOH-18-oxo-LTE4-CoA) (EC 2.3.1.16), encoded by acaa1 and myo5b. PMID 12054595.
- 18-COOH-LTE4 + CoA + H+ <=> H2O + omega-COOH-dinor-LTE4-CoA in the peroxisome. palmitoyl-CoA hydrolase (18-COOH-LTE4) (EC 3.1.2.2), encoded by acot7 or acot20 or acot21 or acot22. PMID 11673457.
- FAD + omega-COOH-dinor-LTE4-CoA => 18-COOH-(16E)-dinor-LTE5-CoA + FADH2 in the peroxisome. acyl-CoA oxidase (omega-COOH-dinor-LTE4-CoA) (EC 1.3.3.6), encoded by acaa1 or acox3 or acox1. PMID 12054595.
- 18-COOH-(15E)-dinor-LTE4-CoA + NADP+ <=> 18-COOH-(16E)-dinor-LTE5-CoA + H+ + NADPH in the peroxisome. 2,4-dienoyl-CoA reductase (18-COOH-(15E)-dinor-LTE4-CoA) (EC 1.3.1.34), encoded by decr2. PMID 12054595.
- 16e-18-oxo-18-CoA-dinor-LTE4 <=> 18-COOH-(15E)-dinor-LTE4-CoA in the peroxisome. Delta(3)-Delta(2)-enoyl-CoA isomerase (16e-18-oxo-18-CoA-dinor-LTE4) (EC 5.3.3.8), encoded by (hadhaa or hadhab) and ehhadh and eci1 and eci2. PMID 12054595.
- 16e-18-oxo-18-CoA-dinor-LTE4 + H2O => 16(S)-hydroxy-18-oxo-18-CoA-LTE4 in the peroxisome. enoyl-CoA hydratase (16e-18-oxo-18-CoA-dinor-LTE4) (EC 4.2.1.17), encoded by (hadhaa or hadhab) and ehhadh and eci1 and eci2. PMID 12054595.
- 16(S)-hydroxy-18-oxo-18-CoA-LTE4 + NAD+ => 16,18-oxo-18-CoA-dinor-LTE4 + H+ + NADH in the peroxisome. 3-hydroxyacyl-CoA dehydrogenase (16(S)-hydroxy-18-oxo-18-CoA-LTE4) (EC 1.1.1.35, 1.1.1.211), encoded by acaa1 and ehhadh and hsd17b4. PMID 12054595.
- 16e-18-oxo-18-CoA-dinor-LTE4 + CoA + H2O => acetyl-CoA + 5 H+ + omega-COOH-tetranor-LTE3-CoA in the peroxisome. acetyl-CoA C-acyltransferase (16e-18-oxo-18-CoA-dinor-LTE4) (EC 2.3.1.16), encoded by acaa1 and myo5b.
- H+ + H2O + omega-COOH-tetranor-LTE3-CoA => CoA + omega-COOH-tetranor-LTE3 in the peroxisome. choloyl-CoA hydrolase (omega-COOH-tetranor-LTE3-CoA) (EC 3.1.2.27, 2.3.1.65), encoded by acot8.
- FAD + 3 H+ + omega-COOH-tetranor-LTE3-CoA => (13E)-tetranor-16-oxo-16-CoA-LTE4 + FADH2 in the peroxisome. acyl-CoA oxidase (omega-COOH-tetranor-LTE3-CoA) (EC 1.3.3.6), encoded by acox3 or acox1.
- (13E)-tetranor-16-oxo-16-CoA-LTE4 + H2O => (13E)-tetranor-16-carboxy-LTE4 + CoA + H+ in the peroxisome. palmitoyl-CoA hydrolase ((13E)-tetranor-16-oxo-16-CoA-LTE4) (EC 3.1.2.2), encoded by acot7 or acot20 or acot21 or acot22. PMID 11673457.